5-phospho-alpha-D-ribose 1-diphosphate biosynthesis in Neptuniibacter caesariensis

Class: Metabolic intermediate biosynthesis. Proteins placed by automatic annotation (unreviewed entries).

Sub-pathway: 5-phospho-alpha-D-ribose 1-diphosphate from D-ribose 5-phosphate (route I)
Step 1 of 1: ribose-phosphate diphosphokinase (EC 2.7.6.1). Genes: prs (MED92_17252, A0A7U8C246)
  D-ribose 5-phosphate + ATP = 5-phospho-alpha-D-ribose 1-diphosphate + AMP + H(+) [RHEA:15609]

Sub-pathway: 5-phospho-alpha-D-ribose 1-diphosphate from D-ribose 5-phosphate (route II)
Step 3 of 3: ribose 1,5-bisphosphate phosphokinase (EC 2.7.4.23). Genes: MED92_11564 (A0A7U8C120)
  alpha-D-ribose 1,5-bisphosphate + ATP = 5-phospho-alpha-D-ribose 1-diphosphate + ADP [RHEA:20109]
